# Flagellar assembly - Enterococcus cecorum
KEGG pathway ecec02040
Organism: Enterococcus cecorum (Prokaryotes > Bacteria > Bacilli > Enterococcus)
Projected from a reference pathway through KEGG orthologs, so not all of it need apply to this organism.
Class: Cellular Processes > Cell motility

Genes:
  rpoD (NCTC12421_01566): RNA polymerase sigma factor RpoD [K03086]
  NCTC12421_00816: RNA polymerase, sigma 54 subunit, RpoN/SigL [K03092]
